coenzyme A biosynthesis I (prokaryotic) in Desmarestia herbacea
Subsystem of 16bestgem Desmarestia herbacea MALE, a genome-scale metabolic model of Desmarestia herbacea. It holds 4 reactions and 12 genes.

1. phosphopantothenate--cysteine ligase (P-PANTOCYSLIG-RXN)
   (R)-4'-phosphopantothenate + L-cysteine + CTP => (R)-4'-phosphopantothenoyl-L-cysteine + diphosphate + CMP + H+  (cytosol)
   Genes: D_herbacea_M_contig45_11080_1

2. phosphopantothenoylcysteine decarboxylase (P-PANTOCYSDECARB-RXN)
   H+ + (R)-4'-phosphopantothenoyl-L-cysteine => 4'-phosphopantetheine + CO2  (cytosol)
   Genes: (D_herbacea_M_contig99_16261_1) or (D_herbacea_M_contig50_11978_1) or (D_herbacea_M_contig605_13397_1) or (D_herbacea_M_contig268_7252_1) or (D_herbacea_M_contig632_13634_1) or (D_herbacea_M_contig178_4099_1)

3. ATP:pantetheine-4'-phosphate adenylyltransferase (PANTEPADENYLYLTRAN-RXN)
   H+ + 4'-phosphopantetheine + ATP => 3'-dephospho-CoA + diphosphate  (cytosol)
   Genes: (D_herbacea_M_contig19_4482_1) or (D_herbacea_M_contig23_6227_1) or (D_herbacea_M_contig7_14193_1) or (D_herbacea_M_contig23_6226_1 and D_herbacea_M_contig23_6227_1)

4. ATP:dephospho-CoA 3'-phosphotransferase (DEPHOSPHOCOAKIN-RXN)
   3'-dephospho-CoA + ATP => CoA + ADP + H+  (cytosol)
   Genes: (D_herbacea_M_contig23_6227_1) or (D_herbacea_M_contig7_14193_1) or (D_herbacea_M_contig23_6226_1 and D_herbacea_M_contig23_6227_1) or (D_herbacea_M_contig39_9935_1)